Organism: Rheinheimera mesophila. Proteins placed by automatic annotation (unreviewed entries).

Sub-pathway: isopentenyl diphosphate from 1-deoxy-D-xylulose 5-phosphate
Step 1 of 6: 1-deoxy-D-xylulose-5-phosphate reductoisomerase (EC 1.1.1.267). Genes: dxr (EIK76_04590, A0A3P3QQ19)
  2-C-methyl-D-erythritol 4-phosphate + NADP(+) = 1-deoxy-D-xylulose 5-phosphate + NADPH + H(+) [RHEA:13717]
Step 2 of 6: 2-C-methyl-D-erythritol 4-phosphate cytidylyltransferase (EC 2.7.7.60). Genes: ispD (EIK76_05735, A0A3P3QQU2)
  2-C-methyl-D-erythritol 4-phosphate + CTP + H(+) = 4-CDP-2-C-methyl-D-erythritol + diphosphate [RHEA:13429]
Step 3 of 6: 4-(cytidine 5'-diphospho)-2-C-methyl-D-erythritol kinase (EC 2.7.1.148). Genes: ispE (EIK76_08600, A0A3P3QIE5)
  4-CDP-2-C-methyl-D-erythritol + ATP = 4-CDP-2-C-methyl-D-erythritol 2-phosphate + ADP + H(+) [RHEA:18437]
Step 4 of 6: 2-C-methyl-D-erythritol 2,4-cyclodiphosphate synthase (EC 4.6.1.12). Genes: ispF (EIK76_05730, A0A3P3QUS8)
  4-CDP-2-C-methyl-D-erythritol 2-phosphate = 2-C-methyl-D-erythritol 2,4-cyclic diphosphate + CMP [RHEA:23864]
Step 5 of 6: (E)-4-hydroxy-3-methylbut-2-enyl-diphosphate synthase (flavodoxin) (EC 1.17.7.3). Genes: ispG (EIK76_09050, A0A3P3QKX7)
  (2E)-4-hydroxy-3-methylbut-2-enyl diphosphate + oxidized [flavodoxin] + H2O + 2 H(+) = 2-C-methyl-D-erythritol 2,4-cyclic diphosphate + reduced [flavodoxin] [RHEA:43604]
Step 6 of 6: 4-hydroxy-3-methylbut-2-enyl diphosphate reductase (EC 1.17.7.4). Genes: ispH (EIK76_08885, A0A3P3QIN3)
  isopentenyl diphosphate + 2 oxidized [2Fe-2S]-[ferredoxin] + H2O = (2E)-4-hydroxy-3-methylbut-2-enyl diphosphate + 2 reduced [2Fe-2S]-[ferredoxin] + 2 H(+) [RHEA:24488]
  dimethylallyl diphosphate + 2 oxidized [2Fe-2S]-[ferredoxin] + H2O = (2E)-4-hydroxy-3-methylbut-2-enyl diphosphate + 2 reduced [2Fe-2S]-[ferredoxin] + 2 H(+) [RHEA:24825]

Pathway: isopentenyl diphosphate biosynthesis via DXP pathway (isoprenoid biosynthesis) in Rheinheimera mesophila.
